DUMP biosynthesis in Oceanihabitans sediminis

Class: Pyrimidine metabolism. Proteins placed by automatic annotation (unreviewed entries).

Sub-pathway: dUMP from dCTP (dUTP route)
Step 2 of 2: dUTP diphosphatase (EC 3.6.1.23). Genes: dut (DU428_02640, A0A368PAN8)
  dUTP + H2O = dUMP + diphosphate + H(+) [RHEA:10248]
